Organism: Haloferax marinum. Proteins placed by automatic annotation (unreviewed entries).

Sub-pathway: UDP from UMP (UMPK route)
Step 1 of 1: UMP kinase (EC 2.7.4.22). Genes: pyrH (GJR99_10690, A0A6A8G8E6)
  UMP + ATP = UDP + ADP [RHEA:24400]

Sub-pathway: CTP from UDP
Step 2 of 2: CTP synthase (glutamine hydrolyzing) (EC 6.3.4.2). Genes: pyrG (GJR99_14465, A0A6A8G951)
  UTP + L-glutamine + ATP + H2O = CTP + L-glutamate + ADP + phosphate + 2 H(+) [RHEA:26426]
  L-glutamine + H2O = L-glutamate + NH4(+) [RHEA:15889]
  UTP + NH4(+) + ATP = CTP + ADP + phosphate + 2 H(+) [RHEA:16597]

Pathway: CTP biosynthesis via de novo pathway (pyrimidine metabolism) in Haloferax marinum.
